Organism: Neolewinella marina. Proteins placed by automatic annotation (unreviewed entries).

Sub-pathway: UDP from UMP (UMPK route)
Step 1 of 1: UMP kinase (EC 2.7.4.22). Genes: pyrH (CGL56_10630, A0A2G0CDU9)
  UMP + ATP = UDP + ADP [RHEA:24400]

Sub-pathway: CTP from UDP
Step 2 of 2: CTP synthase (glutamine hydrolyzing) (EC 6.3.4.2). Genes: pyrG (CGL56_01155, A0A2G0CID3)
  UTP + L-glutamine + ATP + H2O = CTP + L-glutamate + ADP + phosphate + 2 H(+) [RHEA:26426]
  UTP + NH4(+) + ATP = CTP + ADP + phosphate + 2 H(+) [RHEA:16597]
  L-glutamine + H2O = L-glutamate + NH4(+) [RHEA:15889]

Pathway: CTP biosynthesis via de novo pathway (pyrimidine metabolism) in Neolewinella marina.
